Malonyl-CoA biosynthesis in Bradyrhizobium centrolobii

Class: Lipid metabolism. Proteins placed by automatic annotation (unreviewed entries).

Sub-pathway: malonyl-CoA from acetyl-CoA
Step 1 of 1: biotin carboxylase (EC 6.3.4.14). Genes: AYJ54_01255 (A0A176YG07)
  N(6)-biotinyl-L-lysyl-[protein] + hydrogencarbonate + ATP = N(6)-carboxybiotinyl-L-lysyl-[protein] + ADP + phosphate + H(+) [RHEA:13501]
Step 1 of 1: acetyl-CoA carboxytransferase (EC 2.1.3.15). Genes: accD (AYJ54_15600, A0A176YLX4), accA (AYJ54_05830, A0A176YZY9)
  N(6)-carboxybiotinyl-L-lysyl-[protein] + acetyl-CoA = N(6)-biotinyl-L-lysyl-[protein] + malonyl-CoA [RHEA:54728]
